Chorismate biosynthesis in Methanothermobacter marburgensis str. Marburg

Class: Metabolic intermediate biosynthesis. Proteins placed by automatic annotation (unreviewed entries).

Sub-pathway: chorismate from D-erythrose 4-phosphate and phosphoenolpyruvate
Step 3 of 7: 3-dehydroquinate dehydratase (EC 4.2.1.10). Genes: aroD (MTBMA_c09530, D9PWF0)
  3-dehydroquinate = 3-dehydroshikimate + H2O [RHEA:21096]
Step 4 of 7: shikimate dehydrogenase (NADP(+)) (EC 1.1.1.25). Genes: aroE (MTBMA_c06920, D9PVN9)
  shikimate + NADP(+) = 3-dehydroshikimate + NADPH + H(+) [RHEA:17737]
Step 5 of 7: shikimate kinase (EC 2.7.1.71). Genes: aroK (MTBMA_c12010, D9PX43)
  shikimate + ATP = 3-phosphoshikimate + ADP + H(+) [RHEA:13121]
Step 6 of 7: 3-phosphoshikimate 1-carboxyvinyltransferase (EC 2.5.1.19). Genes: aroA (MTBMA_c11610, D9PX06)
  3-phosphoshikimate + phosphoenolpyruvate = 5-O-(1-carboxyvinyl)-3-phosphoshikimate + phosphate [RHEA:21256]
Step 7 of 7: chorismate synthase (EC 4.2.3.5). Genes: aroC (MTBMA_c11430, D9PWY9)
  5-O-(1-carboxyvinyl)-3-phosphoshikimate = chorismate + phosphate [RHEA:21020]
